Organism: Hyphomonas pacifica. Proteins placed by automatic annotation (unreviewed entries).

Member: dTDP-4-dehydrorhamnose 3,5-epimerase (EC 5.1.3.13). Genes: HY3_10480 (A0A062TUY6), HY3_02135 (A0A062TX50)
  dTDP-4-dehydro-6-deoxy-alpha-D-glucose = dTDP-4-dehydro-beta-L-rhamnose [RHEA:16969]
Member: dTDP-4-dehydrorhamnose reductase (EC 1.1.1.133). Genes: HY3_02125 (A0A062TQD1)
  dTDP-beta-L-rhamnose + NADP(+) = dTDP-4-dehydro-beta-L-rhamnose + NADPH + H(+) [RHEA:21796]

Pathway: dTDP-L-rhamnose biosynthesis (carbohydrate biosynthesis) in Hyphomonas pacifica.
